Pathway: beta-Lactam resistance - Antarctobacter heliothermus
KEGG pathway aht01501
Organism: Antarctobacter heliothermus (Prokaryotes > Bacteria > Alphaproteobacteria > Antarctobacter)
Derived from the reference map by orthology, which does not show that the pathway is active here.
Class: Human Diseases > Drug resistance: antimicrobial

The beta-lactam antibiotics are the most widely used group of antibiotics, which exert their effect by interfering with the structural crosslinking of peptidoglycans in bacterial cell walls. Over the past decades, a rapid increase in the number of beta-lactam-resistant clinical isolates is observed. Bacterial resistance to beta-lactam antibiotics can be achieved by any of the following strategies: producing inactivating enzymes called beta-lactamases, altering the beta-lactam targets of penicillin-binding proteins (PBPs), reducing transport of beta-lactams into the periplasmic space via changes in porins, and using the mechanisms for exclusion of beta-lactams by way of efflux pumps. Resistance may result from intrinsic properties of organisms, through gene mutations, and through plasmid- and transposon-specified genes.

Interactions and regulation (reference wiring, genes placed by orthology)
ANTHELSMS3_00101 [ompU] activates beta-Lactam antibiotics.
beta-Lactam antibiotics inhibits mrcA, mrdA, ftsI and the complex of acrB + ttgA + bepC.
beta-Lactam antibiotics indirectly activates mppA group (mppA, oppB, ANTHELSMS3_02483 [oppC], ANTHELSMS3_02482 [oppD], ANTHELSMS3_02481 [oppF]).
mppA group indirectly activates nagZ.

Genes
ANTHELSMS3_00101: gram-negative porin [K08720]
nagZ (ANTHELSMS3_03587): beta-hexosaminidase [K01207; EC 3.2.1.52]
mppA (ANTHELSMS3_02485): periplasmic murein peptide-binding protein [K15580]
oppB (ANTHELSMS3_02484): oligopeptide transporter permease [K15581]
ANTHELSMS3_02483: oligopeptide transport system permease protein OppC [K15582]
ANTHELSMS3_02482: peptide ABC transporter ATP-binding protein [K15583]
ANTHELSMS3_02481: peptide ABC transporter ATP-binding protein [K10823]
rtcB (ANTHELSMS3_00797): RNA-splicing ligase RtcB [K18148]
ttgA (ANTHELSMS3_03869): toluene efflux pump periplasmic linker protein TtgA [K03585]
acrB (ANTHELSMS3_03868): multidrug efflux pump subunit AcrB [K18138]
bepC (ANTHELSMS3_02610): outer membrane efflux protein BepC [K12340]
mrcA (ANTHELSMS3_03219): penicillin-binding protein 1A [K05366; EC 2.4.99.28, 3.4.16.4]
mrdA (ANTHELSMS3_02160): penicillin-binding protein 2 [K05515; EC 3.4.16.4]
ftsI (ANTHELSMS3_04276): peptidoglycan synthase FtsI [K03587; EC 3.4.16.4]
